Organism: Botrytis cinerea B05.10. Proteins placed by automatic annotation (unreviewed entries).

Sub-pathway: CTP from cytidine
Step 1 of 3: uridine/cytidine kinase (EC 2.7.1.48). Genes: BCIN_12g03720 (A0A384JZ04)
  uridine + ATP = UMP + ADP + H(+) [RHEA:16825]
  cytidine + ATP = CMP + ADP + H(+) [RHEA:24674]

Pathway: CTP biosynthesis via salvage pathway (pyrimidine metabolism) in Botrytis cinerea B05.10.
